One subsystem of Chaetoceros_gracilis (zimmermann-kogadeeva-group/Practical_Metabolic_modelling), a genome-scale metabolic model of Chaetoceros neogracilis: 581 reactions and 17 genes (part 1 of 4).
The model file names no subsystems; reactions are grouped by the subsystem or pathway that their identifiers have in BiGG, VMH, KEGG or MetaCyc, so a group may be only a fragment of its pathway.

reaction | equation | compartment | EC | gene rule | PMID
glycerol-3-phosphate: acyl-coa acyltransferase C16:1(9Z) | Glycerol 3-phosphate + (9Z)-hexadecenoyl-CoA → 1-9-Hexadecenoyl-sn-glycerol-3-phosphate + CoA | cytosol | - | g20307_t1 | -
1-9-Hexadecenoyl-sn-glycerol-3-phosphate O-acyltransferase (C14:0) (CoA Substrate) | 1-9-Hexadecenoyl-sn-glycerol-3-phosphate + Tetradecanoyl-CoA (C14:0) → CoA + 1-9-hexadecenoyl-2-tetradecanoyl-sn-glycerol-3-phosphate | cytosol | - | g11501_t1 | -
Phosphatidate phosphatase (16:1(9Z)/14:0) | H2O + 1-9-hexadecenoyl-2-tetradecanoyl-sn-glycerol-3-phosphate → 1,2-Diacyl-sn-glycerol(16:1(9Z)/14:0) + Phosphate | cytosol | - | g1697_t1 or g3418_t1 or g9895_t1 | -
Diacylglycerol kinase(16:1(9Z)/14:0) | 1,2-Diacyl-sn-glycerol(16:1(9Z)/14:0) + ATP → ADP + H+ + 1-9-hexadecenoyl-2-tetradecanoyl-sn-glycerol-3-phosphate | cytosol | - | g2877_t1 | -
CDP-choline: diacylglycerol choline phosphotransferase (16:1(9Z)/14:0) | 1,2-Diacyl-sn-glycerol(16:1(9Z)/14:0) + CDP-choline → CMP + H+ + Phosphatidylcholine(16:1(9Z)/14:0) | cytosol | - | g4599_t1 or g5766_t1 | -
CDP-ethanolamine: diacylglycerol ethanolamine phosphotransferase (16:1(9Z)/14:0) | 1,2-Diacyl-sn-glycerol(16:1(9Z)/14:0) + CDP-ethanolamine → CMP + H+ + Phosphatidylethanolamine(16:1(9Z)/14:0) | cytosol | - | g4599_t1 or g5766_t1 | -
1-9-Hexadecenoyl-sn-glycerol-3-phosphate O-acyltransferase (C16:0) (CoA Substrate) | 1-9-Hexadecenoyl-sn-glycerol-3-phosphate + Palmitoyl-CoA (C16:0) → CoA + 1-9-hexadecenoyl-2-hexadecanoyl-sn-glycerol-3-phosphate | cytosol | - | g11501_t1 | -
CDP-diacylglycerol synthase(16:1(9Z)/16:0) | CTP + H+ + 1-9-hexadecenoyl-2-hexadecanoyl-sn-glycerol-3-phosphate → CDP-1,2-diacyl-sn-glycerol(16:1(9Z)/16:0) + Diphosphate | cytosol | - | g3596_t1 | -
CDP-diacylglycerol: myo-inositol 3-phosphatidyl transferase (16:1(9Z)/16:0) | CDP-1,2-diacyl-sn-glycerol(16:1(9Z)/16:0) + myo-Inositol → CMP + H+ + phosphatidylinositol(16:1(9Z)/16:0) | cytosol | - | - | -
Phosphatidate phosphatase(16:1(9Z)/16:0) | H2O + 1-9-hexadecenoyl-2-hexadecanoyl-sn-glycerol-3-phosphate → 1,2-Diacyl-sn-glycerol(16:1(9Z)/16:0) + Phosphate | cytosol | - | g1697_t1 or g3418_t1 or g9895_t1 | -
CDP-choline: diacylglycerol choline phosphotransferase (16:1(9Z)/16:0) | 1,2-Diacyl-sn-glycerol(16:1(9Z)/16:0) + CDP-choline → CMP + H+ + Phosphatidylcholine(16:1(9Z)/16:0) | cytosol | - | g4599_t1 or g5766_t1 | -
Diacylglycerol kinase(16:1(9Z)/16:0) | 1,2-Diacyl-sn-glycerol(16:1(9Z)/16:0) + ATP → ADP + H+ + 1-9-hexadecenoyl-2-hexadecanoyl-sn-glycerol-3-phosphate | cytosol | - | g2877_t1 | -
CDP-ethanolamine: diacylglycerol ethanolamine phosphotransferase (16:1(9Z)/16:0) | 1,2-Diacyl-sn-glycerol(16:1(9Z)/16:0) + CDP-ethanolamine → Phosphatidylethanolamine(16:1(9Z)/16:0) + CMP + H+ | cytosol | - | g4599_t1 or g5766_t1 | -
1-9-Hexadecenoyl-sn-glycerol-3-phosphate O-acyltransferase (C16:1(9Z)) (CoA Substrate) | 1-9-Hexadecenoyl-sn-glycerol-3-phosphate + (9Z)-hexadecenoyl-CoA → CoA + 1-9-hexadecenoyl-2-9-hexadecenoyl-sn-glycerol-3-phosphate | cytosol | - | g11501_t1 | -
CDP-diacylglycerol synthase(16:1(9Z)/16:1(9Z)) | CTP + H+ + 1-9-hexadecenoyl-2-9-hexadecenoyl-sn-glycerol-3-phosphate → CDP-1,2-diacyl-sn-glycerol(16:1(9Z)/16:1(9Z)) + Diphosphate | cytosol | - | g3596_t1 | -
CDP-diacylglycerol: myo-inositol 3-phosphatidyl transferase (16:1(9Z)/16:1(9Z)) | CDP-1,2-diacyl-sn-glycerol(16:1(9Z)/16:1(9Z)) + myo-Inositol → CMP + H+ + Phosphatidylinositol(16:1(9Z)/16:1(9Z)) | cytosol | - | - | -
1-9-Hexadecenoyl-sn-glycerol-3-phosphate O-acyltransferase (C18:0) (CoA Substrate) | 1-9-Hexadecenoyl-sn-glycerol-3-phosphate + Octadecanoyl-CoA → CoA + 1-9-hexadecenoyl-2-octadecanoyl-sn-glycerol-3-phosphate | cytosol | - | g11501_t1 | -
Phosphatidate phosphatase (16:1(9Z)/18:0) | H2O + 1-9-hexadecenoyl-2-octadecanoyl-sn-glycerol-3-phosphate → 1,2-Diacyl-sn-glycerol(16:1(9Z)/18:0) + Phosphate | cytosol | - | g1697_t1 or g3418_t1 or g9895_t1 | -
CDP-choline: diacylglycerol choline phosphotransferase (16:1(9Z)/18:0) | 1,2-Diacyl-sn-glycerol(16:1(9Z)/18:0) + CDP-choline → CMP + H+ + Phosphatidylcholine(16:1(9Z)/18:0) | cytosol | - | g4599_t1 or g5766_t1 | -
Diacylglycerol kinase(16:1(9Z)/18:0) | 1,2-Diacyl-sn-glycerol(16:1(9Z)/18:0) + ATP → ADP + H+ + 1-9-hexadecenoyl-2-octadecanoyl-sn-glycerol-3-phosphate | cytosol | - | g2877_t1 | -
CDP-ethanolamine: diacylglycerol ethanolamine phosphotransferase (16:1(9Z)/18:0) | 1,2-Diacyl-sn-glycerol(16:1(9Z)/18:0) + CDP-ethanolamine → Phosphatidylethanolamine(16:1(9Z)/18:0) + CMP + H+ | cytosol | - | g4599_t1 or g5766_t1 | -
1-9-Hexadecenoyl-sn-glycerol-3-phosphate O-acyltransferase (C18:1(9Z)) (CoA Substrate) | 1-9-Hexadecenoyl-sn-glycerol-3-phosphate + (9Z)-octadecenoyl-CoA → CoA + 1-9-hexadecenoyl-2-9-octadecenoyl-sn-glycerol-3-phosphate | cytosol | - | g11501_t1 | -
Phosphatidate phosphatase (16:1(9Z)/18:1(9Z)) | H2O + 1-9-hexadecenoyl-2-9-octadecenoyl-sn-glycerol-3-phosphate → 1,2-Diacyl-sn-glycerol(16:1(9Z)/18:1(9Z)) + Phosphate | cytosol | - | g13312_t1 | -
CDP-choline: diacylglycerol choline phosphotransferase (16:1(9Z)/18:1(9Z)) | 1,2-Diacyl-sn-glycerol(16:1(9Z)/18:1(9Z)) + CDP-choline → CMP + H+ + Phosphatidylcholine(16:1(9Z)/18:1(9Z)) | cytosol | - | g4599_t1 or g5766_t1 | -
Diacylglycerol kinase(16:1(9Z)/18:1(9Z)) | 1,2-Diacyl-sn-glycerol(16:1(9Z)/18:1(9Z)) + ATP → ADP + H+ + 1-9-hexadecenoyl-2-9-octadecenoyl-sn-glycerol-3-phosphate | cytosol | - | g2877_t1 | -
CDP-ethanolamine: diacylglycerol ethanolamine phosphotransferase (16:1(9Z)/18:1(9Z)) | 1,2-Diacyl-sn-glycerol(16:1(9Z)/18:1(9Z)) + CDP-ethanolamine → Phosphatidylethanolamine(16:1(9Z)/18:1(9Z)) + CMP + H+ | cytosol | - | g4599_t1 or g5766_t1 | -
1-9-Hexadecenoyl-sn-glycerol-3-phosphate O-acyltransferase (C20:5(5Z,8Z,11Z,14Z,17Z)) (CoA Substrate) | 1-9-Hexadecenoyl-sn-glycerol-3-phosphate + (5Z,8Z,11Z,14Z,17Z)-eicosapentaenoyl-CoA → CoA + 1-9-hexadecenoyl-2-5,8,11,14,17-eicosapentaenoyl-sn-glycerol-3-phosphate | cytosol | - | g11501_t1 | -
Phosphatidate phosphatase (16:1(9Z)/20:5(5Z,8Z,11Z,14Z,17Z)) | H2O + 1-9-hexadecenoyl-2-5,8,11,14,17-eicosapentaenoyl-sn-glycerol-3-phosphate → 1,2-Diacyl-sn-glycerol(16:1(9Z)/20:5(5Z,8Z,11Z,14Z,17Z)) + Phosphate | cytosol | - | g1697_t1 or g3418_t1 or g9895_t1 | -
CDP-choline: diacylglycerol choline phosphotransferase (16:1(9Z)/20:5(5Z,8Z,11Z,14Z,17Z)) | 1,2-Diacyl-sn-glycerol(16:1(9Z)/20:5(5Z,8Z,11Z,14Z,17Z)) + CDP-choline → CMP + H+ + Phosphatidylcholine(16:1(9Z)/20:5(5Z,8Z,11Z,14Z,17Z)) | cytosol | - | g4599_t1 or g5766_t1 | -
Diacylglycerol kinase(16:1(9Z)/20:5(5Z,8Z,11Z,14Z,17Z)) | 1,2-Diacyl-sn-glycerol(16:1(9Z)/20:5(5Z,8Z,11Z,14Z,17Z)) + ATP → ADP + H+ + 1-9-hexadecenoyl-2-5,8,11,14,17-eicosapentaenoyl-sn-glycerol-3-phosphate | cytosol | - | g2877_t1 | -
CDP-diacylglycerol synthase(16:1(9Z)/20:5(5Z,8Z,11Z,14Z,17Z)) | CTP + H+ + 1-9-hexadecenoyl-2-5,8,11,14,17-eicosapentaenoyl-sn-glycerol-3-phosphate → CDP-1,2-diacyl-sn-glycerol(16:1(9Z)/20:5(5Z,8Z,11Z,14Z,17Z)) + Diphosphate | cytosol | - | g3596_t1 | -
CDP-diacylglycerol: myo-inositol 3-phosphatidyl transferase (16:1(9Z)/20:5(5Z,8Z,11Z,14Z,17Z)) | CDP-1,2-diacyl-sn-glycerol(16:1(9Z)/20:5(5Z,8Z,11Z,14Z,17Z)) + myo-Inositol → CMP + H+ + Phosphatidylinositol(16:1(9Z)/20:5(5Z,8Z,11Z,14Z,17Z)) | cytosol | - | - | -
CDP-ethanolamine: diacylglycerol ethanolamine phosphotransferase (16:1(9Z)/20:5(5Z,8Z,11Z,14Z,17Z)) | 1,2-Diacyl-sn-glycerol(16:1(9Z)/20:5(5Z,8Z,11Z,14Z,17Z)) + CDP-ethanolamine → Phosphatidylethanolamine(16:1(9Z)/20:5(5Z,8Z,11Z,14Z,17Z)) + CMP + H+ | cytosol | - | g4599_t1 or g5766_t1 | -
1-9-Hexadecenoyl-sn-glycerol-3-phosphate O-acyltransferase (C22:6(4Z,7Z,10Z,13Z,16Z,19Z)) (CoA Substrate) | 1-9-Hexadecenoyl-sn-glycerol-3-phosphate + (4Z,7Z,10Z,13Z,16Z,19Z)-docosahexaenoyl-CoA → CoA + 1-9-hexadecenoyl-2-4,7,10,13,16,19-docosahexaenoyl-sn-glycerol-3-phosphate | cytosol | - | g11501_t1 | -
Phosphatidate phosphatase (16:1(9Z)/22:6(4Z,7Z,10Z,13Z,16Z,19Z)) | H2O + 1-9-hexadecenoyl-2-4,7,10,13,16,19-docosahexaenoyl-sn-glycerol-3-phosphate → 1,2-Diacyl-sn-glycerol(16:1(9Z)/22:6(4Z,7Z,10Z,13Z,16Z,19Z)) + Phosphate | cytosol | - | g1697_t1 or g3418_t1 or g9895_t1 | -
CDP-choline: diacylglycerol choline phosphotransferase (16:1(9Z)/22:6(4Z,7Z,10Z,13Z,16Z,19Z)) | 1,2-Diacyl-sn-glycerol(16:1(9Z)/22:6(4Z,7Z,10Z,13Z,16Z,19Z)) + CDP-choline → CMP + H+ + Phosphatidylcholine(16:1(9Z)/22:6(4Z,7Z,10Z,13Z,16Z,19Z)) | cytosol | - | g4599_t1 or g5766_t1 | -
Diacylglycerol kinase(16:1(9Z)/22:6(4Z,7Z,10Z,13Z,16Z,19Z)) | 1,2-Diacyl-sn-glycerol(16:1(9Z)/22:6(4Z,7Z,10Z,13Z,16Z,19Z)) + ATP → ADP + H+ + 1-9-hexadecenoyl-2-4,7,10,13,16,19-docosahexaenoyl-sn-glycerol-3-phosphate | cytosol | - | g2877_t1 | -
CDP-ethanolamine: diacylglycerol ethanolamine phosphotransferase (16:1(9Z)/22:6(4Z,7Z,10Z,13Z,16Z,19Z)) | 1,2-Diacyl-sn-glycerol(16:1(9Z)/22:6(4Z,7Z,10Z,13Z,16Z,19Z)) + CDP-ethanolamine → Phosphatidylethanolamine(16:1(9Z)/22:6(4Z,7Z,10Z,13Z,16Z,19Z)) + CMP + H+ | cytosol | - | g4599_t1 or g5766_t1 | -
1-9-hexadecenoyl-sn-glycerol-3-phosphate O-acyltransferase (24:0) (CoA Substrate) | 1-9-Hexadecenoyl-sn-glycerol-3-phosphate + Tetracosanoyl-CoA → CoA + 1-9-hexadecenoyl-2-tetracosanoyl-sn-glycerol-3-phosphate | cytosol | - | g11501_t1 | -
Phosphatidate phosphatase (16:1(9Z)/24:0) | H2O + 1-9-hexadecenoyl-2-tetracosanoyl-sn-glycerol-3-phosphate → 1,2-Diacyl-sn-glycerol (16:1(9Z)/24:0) + Phosphate | cytosol | - | g1697_t1 or g3418_t1 or g9895_t1 | -
glycerol-3-phosphate: acyl-coa acyltransferase C18:1(9Z) | Glycerol 3-phosphate + (9Z)-octadecenoyl-CoA → 1-9-Octadecenoyl-sn-glycerol-3-phosphate + CoA | cytosol | - | g20307_t1 | -
1-9-Octadecenoyl-sn-glycerol-3-phosphate O-acyltransferase (C14:0) (CoA Substrate) | 1-9-Octadecenoyl-sn-glycerol-3-phosphate + Tetradecanoyl-CoA (C14:0) → CoA + 1-9-octadecenoyl-2-tetradecanoyl-sn-glycerol-3-phosphate | cytosol | - | g11501_t1 | -
Phosphatidate phosphatase (18:1(9Z)/14:0) | H2O + 1-9-octadecenoyl-2-tetradecanoyl-sn-glycerol-3-phosphate → 1,2-Diacyl-sn-glycerol(18:1(9Z)/14:0) + Phosphate | cytosol | - | g1697_t1 or g3418_t1 or g9895_t1 | -
Diacylglycerol kinase(18:1(9Z)/14:0) | 1,2-Diacyl-sn-glycerol(18:1(9Z)/14:0) + ATP → ADP + H+ + 1-9-octadecenoyl-2-tetradecanoyl-sn-glycerol-3-phosphate | cytosol | - | g2877_t1 | -
CDP-choline: diacylglycerol choline phosphotransferase (18:1(9Z)/14:0) | 1,2-Diacyl-sn-glycerol(18:1(9Z)/14:0) + CDP-choline → CMP + H+ + Phosphatidylcholine(18:1(9Z)/14:0) | cytosol | - | g4599_t1 or g5766_t1 | -
CDP-ethanolamine: diacylglycerol ethanolamine phosphotransferase (18:1(9Z)/14:0) | 1,2-Diacyl-sn-glycerol(18:1(9Z)/14:0) + CDP-ethanolamine → CMP + H+ + Phosphatidylethanolamine(18:1(9Z)/14:0) | cytosol | - | g4599_t1 or g5766_t1 | -
1-9-Octadecenoyl-sn-glycerol-3-phosphate O-acyltransferase (C16:1(9Z)) (CoA Substrate) | 1-9-Octadecenoyl-sn-glycerol-3-phosphate + (9Z)-hexadecenoyl-CoA → CoA + 1-9-octadecenoyl-2-9-hexadecenoyl-sn-glycerol-3-phosphate | cytosol | - | g11501_t1 | -
Phosphatidate phosphatase(18:1(9Z)/16:1(9Z)) | H2O + 1-9-octadecenoyl-2-9-hexadecenoyl-sn-glycerol-3-phosphate → 1,2-Diacyl-sn-glycerol(18:1(9Z)/16:1(9Z)) + Phosphate | cytosol | - | g1697_t1 or g3418_t1 or g9895_t1 | -
Diacylglycerol kinase(18:1(9Z)/16:1(9Z)) | 1,2-Diacyl-sn-glycerol(18:1(9Z)/16:1(9Z)) + ATP → ADP + H+ + 1-9-octadecenoyl-2-9-hexadecenoyl-sn-glycerol-3-phosphate | cytosol | - | g2877_t1 | -
CDP-choline: diacylglycerol choline phosphotransferase (18:1(9Z)/16:1(9Z)) | 1,2-Diacyl-sn-glycerol(18:1(9Z)/16:1(9Z)) + CDP-choline → CMP + H+ + Phosphatidylcholine(18:1(9Z)/16:1(9Z)) | cytosol | - | g4599_t1 or g5766_t1 | -
CDP-ethanolamine: diacylglycerol ethanolamine phosphotransferase (18:1(9Z)/16:1(9Z)) | 1,2-Diacyl-sn-glycerol(18:1(9Z)/16:1(9Z)) + CDP-ethanolamine → Phosphatidylethanolamine(18:1(9Z)/16:1(9Z)) + CMP + H+ | cytosol | - | g4599_t1 or g5766_t1 | -
1-9-Octadecenoyl-sn-glycerol-3-phosphate O-acyltransferase (C18:0) (CoA Substrate) | 1-9-Octadecenoyl-sn-glycerol-3-phosphate + Octadecanoyl-CoA → CoA + 1-9-octadecenoyl-2-octadecanoyl-sn-glycerol-3-phosphate | cytosol | - | g11501_t1 | -
Phosphatidate phosphatase (18:1(9Z)/18:0) | H2O + 1-9-octadecenoyl-2-octadecanoyl-sn-glycerol-3-phosphate → 1,2-Diacyl-sn-glycerol(18:1(9Z)/18:0) + Phosphate | cytosol | - | g1697_t1 or g3418_t1 or g9895_t1 | -
Diacylglycerol kinase(18:1(9Z)/18:0) | 1,2-Diacyl-sn-glycerol(18:1(9Z)/18:0) + ATP → ADP + H+ + 1-9-octadecenoyl-2-octadecanoyl-sn-glycerol-3-phosphate | cytosol | - | g2877_t1 | -
CDP-choline: diacylglycerol choline phosphotransferase (18:1(9Z)/18:0) | 1,2-Diacyl-sn-glycerol(18:1(9Z)/18:0) + CDP-choline → CMP + H+ + Phosphatidylcholine(18:1(9Z)/18:0) | cytosol | - | g4599_t1 or g5766_t1 | -
CDP-ethanolamine: diacylglycerol ethanolamine phosphotransferase (18:1(9Z)/18:0) | 1,2-Diacyl-sn-glycerol(18:1(9Z)/18:0) + CDP-ethanolamine → Phosphatidylethanolamine(18:1(9Z)/18:0) + CMP + H+ | cytosol | - | g4599_t1 or g5766_t1 | -
1-9-Octadecenoyl-sn-glycerol-3-phosphate O-acyltransferase (C18:1(9Z)) (CoA Substrate) | 1-9-Octadecenoyl-sn-glycerol-3-phosphate + (9Z)-octadecenoyl-CoA → CoA + 1-9-octadecenoyl-2-9-octadecenoyl-sn-glycerol-3-phosphate | cytosol | - | g11501_t1 | -
1-9-Octadecenoyl-sn-glycerol-3-phosphate O-acyltransferase (C20:5(5Z,8Z,11Z,14Z,17Z)) (CoA Substrate) | 1-9-Octadecenoyl-sn-glycerol-3-phosphate + (5Z,8Z,11Z,14Z,17Z)-eicosapentaenoyl-CoA → CoA + 1-9-octadecenoyl-2-5,8,11,14,17-eicosapentaenoyl-sn-glycerol-3-phosphate | cytosol | - | g11501_t1 | -
Phosphatidate phosphatase (18:1(9Z)/20:5(5Z,8Z,11Z,14Z,17Z)) | H2O + 1-9-octadecenoyl-2-5,8,11,14,17-eicosapentaenoyl-sn-glycerol-3-phosphate → 1,2-Diacyl-sn-glycerol(18:1(9Z)/20:5(5Z,8Z,11Z,14Z,17Z)) + Phosphate | cytosol | - | g1697_t1 or g3418_t1 or g9895_t1 | -
Diacylglycerol kinase(18:1(9Z)/20:5(5Z,8Z,11Z,14Z,17Z)) | 1,2-Diacyl-sn-glycerol(18:1(9Z)/20:5(5Z,8Z,11Z,14Z,17Z)) + ATP → ADP + H+ + 1-9-octadecenoyl-2-5,8,11,14,17-eicosapentaenoyl-sn-glycerol-3-phosphate | cytosol | - | g2877_t1 | -
CDP-choline: diacylglycerol choline phosphotransferase (18:1(9Z)/20:5(5Z,8Z,11Z,14Z,17Z)) | 1,2-Diacyl-sn-glycerol(18:1(9Z)/20:5(5Z,8Z,11Z,14Z,17Z)) + CDP-choline → CMP + H+ + Phosphatidylcholine(18:1(9Z)/20:5(5Z,8Z,11Z,14Z,17Z)) | cytosol | - | g4599_t1 or g5766_t1 | -
CDP-ethanolamine: diacylglycerol ethanolamine phosphotransferase (18:1(9Z)/20:5(5Z,8Z,11Z,14Z,17Z)) | 1,2-Diacyl-sn-glycerol(18:1(9Z)/20:5(5Z,8Z,11Z,14Z,17Z)) + CDP-ethanolamine → Phosphatidylethanolamine(18:1(9Z)/20:5(5Z,8Z,11Z,14Z,17Z)) + CMP + H+ | cytosol | - | g4599_t1 or g5766_t1 | -
1-9-Octadecenoyl-sn-glycerol-3-phosphate O-acyltransferase (C22:6(4Z,7Z,10Z,13Z,16Z,19Z)) (CoA Substrate) | 1-9-Octadecenoyl-sn-glycerol-3-phosphate + (4Z,7Z,10Z,13Z,16Z,19Z)-docosahexaenoyl-CoA → CoA + 1-9-octadecenoyl-2-4,7,10,13,16,19-docosahexaenoyl-sn-glycerol-3-phosphate | cytosol | - | g11501_t1 | -
Phosphatidate phosphatase (18:1(9Z)/22:6(4Z,7Z,10Z,13Z,16Z,19Z)) | H2O + 1-9-octadecenoyl-2-4,7,10,13,16,19-docosahexaenoyl-sn-glycerol-3-phosphate → 1,2-Diacyl-sn-glycerol(18:1(9Z)/22:6(4Z,7Z,10Z,13Z,16Z,19Z)) + Phosphate | cytosol | - | g1697_t1 or g3418_t1 or g9895_t1 | -
Diacylglycerol kinase(18:1(9Z)/22:6(4Z,7Z,10Z,13Z,16Z,19Z)) | 1,2-Diacyl-sn-glycerol(18:1(9Z)/22:6(4Z,7Z,10Z,13Z,16Z,19Z)) + ATP → ADP + H+ + 1-9-octadecenoyl-2-4,7,10,13,16,19-docosahexaenoyl-sn-glycerol-3-phosphate | cytosol | - | g2877_t1 | -
CDP-choline: diacylglycerol choline phosphotransferase (18:1(9Z)/22:6(4Z,7Z,10Z,13Z,16Z,19Z)) | 1,2-Diacyl-sn-glycerol(18:1(9Z)/22:6(4Z,7Z,10Z,13Z,16Z,19Z)) + CDP-choline → CMP + H+ + Phosphatidylcholine(18:1(9Z)/22:6(4Z,7Z,10Z,13Z,16Z,19Z)) | cytosol | - | g4599_t1 or g5766_t1 | -
CDP-ethanolamine: diacylglycerol ethanolamine phosphotransferase (18:1(9Z)/22:6(4Z,7Z,10Z,13Z,16Z,19Z)) | 1,2-Diacyl-sn-glycerol(18:1(9Z)/22:6(4Z,7Z,10Z,13Z,16Z,19Z)) + CDP-ethanolamine → Phosphatidylethanolamine(18:1(9Z)/22:6(4Z,7Z,10Z,13Z,16Z,19Z)) + CMP + H+ | cytosol | - | g4599_t1 or g5766_t1 | -
glycerol-3-phosphate: acyl-coa acyltransferase C20:5(5Z,8Z,11Z,14Z,17Z) | Glycerol 3-phosphate + (5Z,8Z,11Z,14Z,17Z)-eicosapentaenoyl-CoA → 1-(5Z,8Z,11Z,14Z,17Z)-Eicosapentaenoyl-sn-glycerol-3-phosphate + CoA | cytosol | - | g20307_t1 | -
1-5,8,11,14,17-Icosapentaenoyl-sn-glycerol-3-phosphate O-acyltransferase (C14:0) (CoA Substrate) | 1-(5Z,8Z,11Z,14Z,17Z)-Eicosapentaenoyl-sn-glycerol-3-phosphate + Tetradecanoyl-CoA (C14:0) → CoA + 1-5,8,11,14,17-eicosapentaenoyl-2-tetradecanoyl-sn-glycerol-3-phosphate | cytosol | - | g11501_t1 | -
Phosphatidate phosphatase (20:5(5Z,8Z,11Z,14Z,17Z)/14:0) | H2O + 1-5,8,11,14,17-eicosapentaenoyl-2-tetradecanoyl-sn-glycerol-3-phosphate → 1,2-Diacyl-sn-glycerol(20:5(5Z,8Z,11Z,14Z,17Z)/14:0) + Phosphate | cytosol | - | g1697_t1 or g3418_t1 or g9895_t1 | -
Diacylglycerol kinase(20:5(5Z,8Z,11Z,14Z,17Z)/14:0) | 1,2-Diacyl-sn-glycerol(20:5(5Z,8Z,11Z,14Z,17Z)/14:0) + ATP → ADP + H+ + 1-5,8,11,14,17-eicosapentaenoyl-2-tetradecanoyl-sn-glycerol-3-phosphate | cytosol | - | g2877_t1 | -
CDP-choline: diacylglycerol choline phosphotransferase (20:5(5Z,8Z,11Z,14Z,17Z)/14:0) | 1,2-Diacyl-sn-glycerol(20:5(5Z,8Z,11Z,14Z,17Z)/14:0) + CDP-choline → CMP + H+ + Phosphatidylcholine(20:5(5Z,8Z,11Z,14Z,17Z)/14:0) | cytosol | - | g4599_t1 or g5766_t1 | -
CDP-ethanolamine: diacylglycerol ethanolamine phosphotransferase (20:5(5Z,8Z,11Z,14Z,17Z)/14:0) | 1,2-Diacyl-sn-glycerol(20:5(5Z,8Z,11Z,14Z,17Z)/14:0) + CDP-ethanolamine → CMP + H+ + Phosphatidylethanolamine(20:5(5Z,8Z,11Z,14Z,17Z)/14:0) | cytosol | - | g4599_t1 or g5766_t1 | -
1-5,8,11,14,17-Icosapentaenoyl-sn-glycerol-3-phosphate O-acyltransferase (C16:0) (CoA Substrate) | 1-(5Z,8Z,11Z,14Z,17Z)-Eicosapentaenoyl-sn-glycerol-3-phosphate + Palmitoyl-CoA (C16:0) → CoA + 1-5,8,11,14,17-eicosapentaenoyl-2-hexadecanoyl-sn-glycerol-3-phosphate | cytosol | - | g11501_t1 | -
1-5,8,11,14,17-Icosapentaenoyl-sn-glycerol-3-phosphate O-acyltransferase (C16:1(9Z)) (CoA Substrate) | 1-(5Z,8Z,11Z,14Z,17Z)-Eicosapentaenoyl-sn-glycerol-3-phosphate + (9Z)-hexadecenoyl-CoA → CoA + 1-5,8,11,14,17-eicosapentaenoyl-2-9-hexadecenoyl-sn-glycerol-3-phosphate | cytosol | - | g11501_t1 | -
Phosphatidate phosphatase (20:5(5Z,8Z,11Z,14Z,17Z)/16:1(9Z)) | H2O + 1-5,8,11,14,17-eicosapentaenoyl-2-9-hexadecenoyl-sn-glycerol-3-phosphate → 1,2-Diacyl-sn-glycerol(20:5(5Z,8Z,11Z,14Z,17Z)/16:1(9Z)) + Phosphate | cytosol | - | g1697_t1 or g3418_t1 or g9895_t1 | -
CDP-choline: diacylglycerol choline phosphotransferase (20:5(5Z,8Z,11Z,14Z,17Z)/16:1(9Z)) | 1,2-Diacyl-sn-glycerol(20:5(5Z,8Z,11Z,14Z,17Z)/16:1(9Z)) + CDP-choline → CMP + H+ + Phosphatidylcholine(20:5(5Z,8Z,11Z,14Z,17Z)/16:1(9Z)) | cytosol | - | g4599_t1 or g5766_t1 | -
Diacylglycerol kinase(20:5(5Z,8Z,11Z,14Z,17Z)/16:1(9Z)) | 1,2-Diacyl-sn-glycerol(20:5(5Z,8Z,11Z,14Z,17Z)/16:1(9Z)) + ATP → ADP + H+ + 1-5,8,11,14,17-eicosapentaenoyl-2-9-hexadecenoyl-sn-glycerol-3-phosphate | cytosol | - | g2877_t1 | -
CDP-diacylglycerol synthase(20:5(5Z,8Z,11Z,14Z,17Z)/16:1(9Z)) | CTP + H+ + 1-5,8,11,14,17-eicosapentaenoyl-2-9-hexadecenoyl-sn-glycerol-3-phosphate → CDP-1,2-diacyl-sn-glycerol(20:5(5Z,8Z,11Z,14Z,17Z)/16:1(9Z)) + Diphosphate | cytosol | - | g3596_t1 | -
CDP-diacylglycerol: myo-inositol 3-phosphatidyl transferase (20:5(5Z,8Z,11Z,14Z,17Z)/16:1(9Z)) | CDP-1,2-diacyl-sn-glycerol(20:5(5Z,8Z,11Z,14Z,17Z)/16:1(9Z)) + myo-Inositol → CMP + H+ + Phosphatidylinositol(20:5(5Z,8Z,11Z,14Z,17Z)/16:1(9Z)) | cytosol | - | - | -
CDP-ethanolamine: diacylglycerol ethanolamine phosphotransferase (20:5(5Z,8Z,11Z,14Z,17Z)/16:1(9Z)) | 1,2-Diacyl-sn-glycerol(20:5(5Z,8Z,11Z,14Z,17Z)/16:1(9Z)) + CDP-ethanolamine → Phosphatidylethanolamine(20:5(5Z,8Z,11Z,14Z,17Z)/16:1(9Z)) + CMP + H+ | cytosol | - | g4599_t1 or g5766_t1 | -
1-5,8,11,14,17-Icosapentaenoyl-sn-glycerol-3-phosphate O-acyltransferase (C18:0) (CoA Substrate) | 1-(5Z,8Z,11Z,14Z,17Z)-Eicosapentaenoyl-sn-glycerol-3-phosphate + Octadecanoyl-CoA → CoA + 1-5,8,11,14,17-eicosapentaenoyl-2-octadecanoyl-sn-glycerol-3-phosphate | cytosol | - | g11501_t1 | -
Phosphatidate phosphatase (20:5(5Z,8Z,11Z,14Z,17Z)/18:0) | H2O + 1-5,8,11,14,17-eicosapentaenoyl-2-octadecanoyl-sn-glycerol-3-phosphate → 1,2-Diacyl-sn-glycerol(20:5(5Z,8Z,11Z,14Z,17Z)/18:0) + Phosphate | cytosol | - | g1697_t1 or g3418_t1 or g9895_t1 | -
CDP-choline: diacylglycerol choline phosphotransferase (20:5(5Z,8Z,11Z,14Z,17Z)/18:0) | 1,2-Diacyl-sn-glycerol(20:5(5Z,8Z,11Z,14Z,17Z)/18:0) + CDP-choline → CMP + H+ + Phosphatidylcholine(20:5(5Z,8Z,11Z,14Z,17Z)/18:0) | cytosol | - | g4599_t1 or g5766_t1 | -
Diacylglycerol kinase(20:5(5Z,8Z,11Z,14Z,17Z)/18:0) | 1,2-Diacyl-sn-glycerol(20:5(5Z,8Z,11Z,14Z,17Z)/18:0) + ATP → ADP + H+ + 1-5,8,11,14,17-eicosapentaenoyl-2-octadecanoyl-sn-glycerol-3-phosphate | cytosol | - | g2877_t1 | -
CDP-ethanolamine: diacylglycerol ethanolamine phosphotransferase (20:5(5Z,8Z,11Z,14Z,17Z)/18:0) | 1,2-Diacyl-sn-glycerol(20:5(5Z,8Z,11Z,14Z,17Z)/18:0) + CDP-ethanolamine → Phosphatidylethanolamine(20:5(5Z,8Z,11Z,14Z,17Z)/18:0) + CMP + H+ | cytosol | - | g4599_t1 or g5766_t1 | -
1-5,8,11,14,17-Icosapentaenoyl-sn-glycerol-3-phosphate O-acyltransferase (C18:1(9Z)) (CoA Substrate) | 1-(5Z,8Z,11Z,14Z,17Z)-Eicosapentaenoyl-sn-glycerol-3-phosphate + (9Z)-octadecenoyl-CoA → CoA + 1-5,8,11,14,17-eicosapentaenoyl-2-9-octadecenoyl-sn-glycerol-3-phosphate | cytosol | - | g11501_t1 | -
Phosphatidate phosphatase (20:5(5Z,8Z,11Z,14Z,17Z)/18:1(9Z)) | H2O + 1-5,8,11,14,17-eicosapentaenoyl-2-9-octadecenoyl-sn-glycerol-3-phosphate → 1,2-Diacyl-sn-glycerol(20:5(5Z,8Z,11Z,14Z,17Z)/18:1(9Z)) + Phosphate | cytosol | - | g1697_t1 or g3418_t1 or g9895_t1 | -
CDP-choline: diacylglycerol choline phosphotransferase (20:5(5Z,8Z,11Z,14Z,17Z)/18:1(9Z)) | 1,2-Diacyl-sn-glycerol(20:5(5Z,8Z,11Z,14Z,17Z)/18:1(9Z)) + CDP-choline → CMP + H+ + Phosphatidylcholine(20:5(5Z,8Z,11Z,14Z,17Z)/18:1(9Z)) | cytosol | - | g4599_t1 or g5766_t1 | -
Diacylglycerol kinase(20:5(5Z,8Z,11Z,14Z,17Z)/18:1(9Z)) | 1,2-Diacyl-sn-glycerol(20:5(5Z,8Z,11Z,14Z,17Z)/18:1(9Z)) + ATP → ADP + H+ + 1-5,8,11,14,17-eicosapentaenoyl-2-9-octadecenoyl-sn-glycerol-3-phosphate | cytosol | - | g2877_t1 | -
CDP-ethanolamine: diacylglycerol ethanolamine phosphotransferase (20:5(5Z,8Z,11Z,14Z,17Z)/18:1(9Z)) | 1,2-Diacyl-sn-glycerol(20:5(5Z,8Z,11Z,14Z,17Z)/18:1(9Z)) + CDP-ethanolamine → Phosphatidylethanolamine(20:5(5Z,8Z,11Z,14Z,17Z)/18:1(9Z)) + CMP + H+ | cytosol | - | g4599_t1 or g5766_t1 | -
1-5,8,11,14,17-Icosapentaenoyl-sn-glycerol-3-phosphate O-acyltransferase (C20:5(5Z,8Z,11Z,14Z,17Z)) (CoA Substrate) | 1-(5Z,8Z,11Z,14Z,17Z)-Eicosapentaenoyl-sn-glycerol-3-phosphate + (5Z,8Z,11Z,14Z,17Z)-eicosapentaenoyl-CoA → CoA + 1-5,8,11,14,17-eicosapentaenoyl-2-5,8,11,14,17-eicosapentaenoyl-sn-glycerol-3-phosphate | cytosol | - | g11501_t1 | -
Phosphatidate phosphatase (20:5(5Z,8Z,11Z,14Z,17Z)/20:5(5Z,8Z,11Z,14Z,17Z)) | H2O + 1-5,8,11,14,17-eicosapentaenoyl-2-5,8,11,14,17-eicosapentaenoyl-sn-glycerol-3-phosphate → 1,2-Diacyl-sn-glycerol(20:5(5Z,8Z,11Z,14Z,17Z)/20:5(5Z,8Z,11Z,14Z,17Z)) + Phosphate | cytosol | - | g1697_t1 or g3418_t1 or g9895_t1 | -
CDP-choline: diacylglycerol choline phosphotransferase (20:5(5Z,8Z,11Z,14Z,17Z)/20:5(5Z,8Z,11Z,14Z,17Z)) | 1,2-Diacyl-sn-glycerol(20:5(5Z,8Z,11Z,14Z,17Z)/20:5(5Z,8Z,11Z,14Z,17Z)) + CDP-choline → CMP + H+ + Phosphatidylcholine(20:5(5Z,8Z,11Z,14Z,17Z)/20:5(5Z,8Z,11Z,14Z,17Z)) | cytosol | - | g4599_t1 or g5766_t1 | -
Diacylglycerol kinase(20:5(5Z,8Z,11Z,14Z,17Z)/20:5(5Z,8Z,11Z,14Z,17Z)) | 1,2-Diacyl-sn-glycerol(20:5(5Z,8Z,11Z,14Z,17Z)/20:5(5Z,8Z,11Z,14Z,17Z)) + ATP → ADP + H+ + 1-5,8,11,14,17-eicosapentaenoyl-2-5,8,11,14,17-eicosapentaenoyl-sn-glycerol-3-phosphate | cytosol | - | g2877_t1 | -
CDP-diacylglycerol synthase(20:5(5Z,8Z,11Z,14Z,17Z)/20:5(5Z,8Z,11Z,14Z,17Z)) | CTP + H+ + 1-5,8,11,14,17-eicosapentaenoyl-2-5,8,11,14,17-eicosapentaenoyl-sn-glycerol-3-phosphate → CDP-1,2-diacyl-sn-glycerol(20:5(5Z,8Z,11Z,14Z,17Z)/20:5(5Z,8Z,11Z,14Z,17Z)) + Diphosphate | cytosol | - | g3596_t1 | -
CDP-diacylglycerol: myo-inositol 3-phosphatidyl transferase (20:5(5Z,8Z,11Z,14Z,17Z)/20:5(5Z,8Z,11Z,14Z,17Z)) | CDP-1,2-diacyl-sn-glycerol(20:5(5Z,8Z,11Z,14Z,17Z)/20:5(5Z,8Z,11Z,14Z,17Z)) + myo-Inositol → CMP + H+ + Phosphatidylinositol(20:5(5Z,8Z,11Z,14Z,17Z)/20:5(5Z,8Z,11Z,14Z,17Z)) | cytosol | - | - | -
CDP-ethanolamine: diacylglycerol ethanolamine phosphotransferase (20:5(5Z,8Z,11Z,14Z,17Z)/20:5(5Z,8Z,11Z,14Z,17Z)) | 1,2-Diacyl-sn-glycerol(20:5(5Z,8Z,11Z,14Z,17Z)/20:5(5Z,8Z,11Z,14Z,17Z)) + CDP-ethanolamine → CMP + H+ + Phosphatidylethanolamine(20:5(5Z,8Z,11Z,14Z,17Z)/20:5(5Z,8Z,11Z,14Z,17Z)) | cytosol | - | g4599_t1 or g5766_t1 | -
1-5,8,11,14,17-Icosapentaenoyl-sn-glycerol-3-phosphate O-acyltransferase (C22:6(4Z,7Z,10Z,13Z,16Z,19Z)) (CoA Substrate) | 1-(5Z,8Z,11Z,14Z,17Z)-Eicosapentaenoyl-sn-glycerol-3-phosphate + (4Z,7Z,10Z,13Z,16Z,19Z)-docosahexaenoyl-CoA → CoA + 1-5,8,11,14,17-eicosapentaenoyl-2-4,7,10,13,16,19-docosahexaenoyl-sn-glycerol-3-phosphate | cytosol | - | g11501_t1 | -
Phosphatidate phosphatase (20:5(5Z,8Z,11Z,14Z,17Z)/22:6(4Z,7Z,10Z,13Z,16Z,19Z)) | H2O + 1-5,8,11,14,17-eicosapentaenoyl-2-4,7,10,13,16,19-docosahexaenoyl-sn-glycerol-3-phosphate → 1,2-Diacyl-sn-glycerol(20:5(5Z,8Z,11Z,14Z,17Z)/22:6(4Z,7Z,10Z,13Z,16Z,19Z)) + Phosphate | cytosol | - | g1697_t1 or g3418_t1 or g9895_t1 | -
CDP-choline: diacylglycerol choline phosphotransferase (20:5(5Z,8Z,11Z,14Z,17Z)/22:6(4Z,7Z,10Z,13Z,16Z,19Z)) | 1,2-Diacyl-sn-glycerol(20:5(5Z,8Z,11Z,14Z,17Z)/22:6(4Z,7Z,10Z,13Z,16Z,19Z)) + CDP-choline → CMP + H+ + Phosphatidylcholine(20:5(5Z,8Z,11Z,14Z,17Z)/22:6(4Z,7Z,10Z,13Z,16Z,19Z)) | cytosol | - | g4599_t1 or g5766_t1 | -
Diacylglycerol kinase(20:5(5Z,8Z,11Z,14Z,17Z)/22:6(4Z,7Z,10Z,13Z,16Z,19Z)) | 1,2-Diacyl-sn-glycerol(20:5(5Z,8Z,11Z,14Z,17Z)/22:6(4Z,7Z,10Z,13Z,16Z,19Z)) + ATP → ADP + H+ + 1-5,8,11,14,17-eicosapentaenoyl-2-4,7,10,13,16,19-docosahexaenoyl-sn-glycerol-3-phosphate | cytosol | - | g2877_t1 | -
CDP-ethanolamine: diacylglycerol ethanolamine phosphotransferase (20:5(5Z,8Z,11Z,14Z,17Z)/22:6(4Z,7Z,10Z,13Z,16Z,19Z)) | 1,2-Diacyl-sn-glycerol(20:5(5Z,8Z,11Z,14Z,17Z)/22:6(4Z,7Z,10Z,13Z,16Z,19Z)) + CDP-ethanolamine → Phosphatidylethanolamine(20:5(5Z,8Z,11Z,14Z,17Z)/22:6(4Z,7Z,10Z,13Z,16Z,19Z)) + CMP + H+ | cytosol | - | g4599_t1 or g5766_t1 | -
glycerol-3-phosphate: acyl-coa acyltransferase C22:6(4Z,7Z,10Z,13Z,16Z,19Z) | (4Z,7Z,10Z,13Z,16Z,19Z)-docosahexaenoyl-CoA + Glycerol 3-phosphate → 1-4,7,10,13,16,19-Docosahexaenoyl-sn-glycerol-3-phosphate + CoA | cytosol | - | g20307_t1 | -
1-4,7,10,13,16,19-Docosahexaenoyl-sn-glycerol-3-phosphate O-acyltransferase (C14:0) (CoA Substrate) | 1-4,7,10,13,16,19-Docosahexaenoyl-sn-glycerol-3-phosphate + Tetradecanoyl-CoA (C14:0) → CoA + 1-4,7,10,13,16,19-docosahexaenoyl-2-tetradecanoyl-sn-glycerol-3-phosphate | cytosol | - | g11501_t1 | -
Phosphatidate phosphatase (22:6(4Z,7Z,10Z,13Z,16Z,19Z)/14:0) | H2O + 1-4,7,10,13,16,19-docosahexaenoyl-2-tetradecanoyl-sn-glycerol-3-phosphate → 1,2-Diacyl-sn-glycerol(22:6(4Z,7Z,10Z,13Z,16Z,19Z)/14:0) + Phosphate | cytosol | - | g1697_t1 or g3418_t1 or g9895_t1 | -
Diacylglycerol kinase(22:6(4Z,7Z,10Z,13Z,16Z,19Z)/14:0) | 1,2-Diacyl-sn-glycerol(22:6(4Z,7Z,10Z,13Z,16Z,19Z)/14:0) + ATP → ADP + H+ + 1-4,7,10,13,16,19-docosahexaenoyl-2-tetradecanoyl-sn-glycerol-3-phosphate | cytosol | - | g2877_t1 | -
CDP-choline: diacylglycerol choline phosphotransferase (22:6(4Z,7Z,10Z,13Z,16Z,19Z)/14:0) | 1,2-Diacyl-sn-glycerol(22:6(4Z,7Z,10Z,13Z,16Z,19Z)/14:0) + CDP-choline → CMP + H+ + Phosphatidylcholine(22:6(4Z,7Z,10Z,13Z,16Z,19Z)/14:0) | cytosol | - | g4599_t1 or g5766_t1 | -
CDP-ethanolamine: diacylglycerol ethanolamine phosphotransferase (22:6(4Z,7Z,10Z,13Z,16Z,19Z)/14:0) | 1,2-Diacyl-sn-glycerol(22:6(4Z,7Z,10Z,13Z,16Z,19Z)/14:0) + CDP-ethanolamine → CMP + H+ + Phosphatidylethanolamine(22:6(4Z,7Z,10Z,13Z,16Z,19Z)/14:0) | cytosol | - | g4599_t1 or g5766_t1 | -
1-4,7,10,13,16,19-Docosahexaenoyl-sn-glycerol-3-phosphate O-acyltransferase (C16:0) (CoA Substrate) | 1-4,7,10,13,16,19-Docosahexaenoyl-sn-glycerol-3-phosphate + Palmitoyl-CoA (C16:0) → CoA + 1-4,7,10,13,16,19-docosahexaenoyl-2-hexadecanoyl-sn-glycerol-3-phosphate | cytosol | - | g11501_t1 | -
Phosphatidate phosphatase (22:6(4Z,7Z,10Z,13Z,16Z,19Z)/16:0) | H2O + 1-4,7,10,13,16,19-docosahexaenoyl-2-hexadecanoyl-sn-glycerol-3-phosphate → 1,2-Diacyl-sn-glycerol(22:6(4Z,7Z,10Z,13Z,16Z,19Z)/16:0) + Phosphate | cytosol | - | g1697_t1 or g3418_t1 or g9895_t1 | -
Diacylglycerol kinase(22:6(4Z,7Z,10Z,13Z,16Z,19Z)/16:0) | 1,2-Diacyl-sn-glycerol(22:6(4Z,7Z,10Z,13Z,16Z,19Z)/16:0) + ATP → ADP + H+ + 1-4,7,10,13,16,19-docosahexaenoyl-2-hexadecanoyl-sn-glycerol-3-phosphate | cytosol | - | g2877_t1 | -
CDP-choline: diacylglycerol choline phosphotransferase (22:6(4Z,7Z,10Z,13Z,16Z,19Z)/16:0) | 1,2-Diacyl-sn-glycerol(22:6(4Z,7Z,10Z,13Z,16Z,19Z)/16:0) + CDP-choline → Phosphatidylcholine(22:6(4Z,7Z,10Z,13Z,16Z,19Z)/16:0) + CMP + H+ | cytosol | - | g4599_t1 or g5766_t1 | -
CDP-ethanolamine: diacylglycerol ethanolamine phosphotransferase (22:6(4Z,7Z,10Z,13Z,16Z,19Z)/16:0) | 1,2-Diacyl-sn-glycerol(22:6(4Z,7Z,10Z,13Z,16Z,19Z)/16:0) + CDP-ethanolamine → Phosphatidylethanolamine(22:6(4Z,7Z,10Z,13Z,16Z,19Z)/16:0) + CMP + H+ | cytosol | - | g4599_t1 or g5766_t1 | -
1-4,7,10,13,16,19-Docosahexaenoyl-sn-glycerol-3-phosphate O-acyltransferase (C16:1(9Z)) (CoA Substrate) | 1-4,7,10,13,16,19-Docosahexaenoyl-sn-glycerol-3-phosphate + (9Z)-hexadecenoyl-CoA → CoA + 1-4,7,10,13,16,19-docosahexaenoyl-2-9-hexadecenoyl-sn-glycerol-3-phosphate | cytosol | - | g11501_t1 | -
Phosphatidate phosphatase (22:6(4Z,7Z,10Z,13Z,16Z,19Z)/16:1(9Z)) | H2O + 1-4,7,10,13,16,19-docosahexaenoyl-2-9-hexadecenoyl-sn-glycerol-3-phosphate → 1,2-Diacyl-sn-glycerol(22:6(4Z,7Z,10Z,13Z,16Z,19Z)/16:1(9Z)) + Phosphate | cytosol | - | g1697_t1 or g3418_t1 or g9895_t1 | -
Diacylglycerol kinase(22:6(4Z,7Z,10Z,13Z,16Z,19Z)/16:1(9Z)) | 1,2-Diacyl-sn-glycerol(22:6(4Z,7Z,10Z,13Z,16Z,19Z)/16:1(9Z)) + ATP → ADP + H+ + 1-4,7,10,13,16,19-docosahexaenoyl-2-9-hexadecenoyl-sn-glycerol-3-phosphate | cytosol | - | g2877_t1 | -
CDP-choline: diacylglycerol choline phosphotransferase (22:6(4Z,7Z,10Z,13Z,16Z,19Z)/16:1(9Z)) | 1,2-Diacyl-sn-glycerol(22:6(4Z,7Z,10Z,13Z,16Z,19Z)/16:1(9Z)) + CDP-choline → Phosphatidylcholine(22:6(4Z,7Z,10Z,13Z,16Z,19Z)/16:1(9Z)) + CMP + H+ | cytosol | - | g4599_t1 or g5766_t1 | -
CDP-ethanolamine: diacylglycerol ethanolamine phosphotransferase (22:6(4Z,7Z,10Z,13Z,16Z,19Z)/16:1(9Z)) | 1,2-Diacyl-sn-glycerol(22:6(4Z,7Z,10Z,13Z,16Z,19Z)/16:1(9Z)) + CDP-ethanolamine → Phosphatidylethanolamine(22:6(4Z,7Z,10Z,13Z,16Z,19Z)/16:1(9Z)) + CMP + H+ | cytosol | - | g4599_t1 or g5766_t1 | -
1-4,7,10,13,16,19-Docosahexaenoyl-sn-glycerol-3-phosphate O-acyltransferase (C18:0) (CoA Substrate) | 1-4,7,10,13,16,19-Docosahexaenoyl-sn-glycerol-3-phosphate + Octadecanoyl-CoA → CoA + 1-4,7,10,13,16,19-docosahexaenoyl-2-octadecanoyl-sn-glycerol-3-phosphate | cytosol | - | g11501_t1 | -
Phosphatidate phosphatase (22:6(4Z,7Z,10Z,13Z,16Z,19Z)/18:0) | H2O + 1-4,7,10,13,16,19-docosahexaenoyl-2-octadecanoyl-sn-glycerol-3-phosphate → 1,2-Diacyl-sn-glycerol(22:6(4Z,7Z,10Z,13Z,16Z,19Z)/18:0) + Phosphate | cytosol | - | g1697_t1 or g3418_t1 or g9895_t1 | -
Diacylglycerol kinase(22:6(4Z,7Z,10Z,13Z,16Z,19Z)/18:0) | 1,2-Diacyl-sn-glycerol(22:6(4Z,7Z,10Z,13Z,16Z,19Z)/18:0) + ATP → ADP + H+ + 1-4,7,10,13,16,19-docosahexaenoyl-2-octadecanoyl-sn-glycerol-3-phosphate | cytosol | - | g2877_t1 | -
CDP-choline: diacylglycerol choline phosphotransferase (22:6(4Z,7Z,10Z,13Z,16Z,19Z)/18:0) | 1,2-Diacyl-sn-glycerol(22:6(4Z,7Z,10Z,13Z,16Z,19Z)/18:0) + CDP-choline → Phosphatidylcholine(22:6(4Z,7Z,10Z,13Z,16Z,19Z)/18:0) + CMP + H+ | cytosol | - | g4599_t1 or g5766_t1 | -
CDP-ethanolamine: diacylglycerol ethanolamine phosphotransferase (22:6(4Z,7Z,10Z,13Z,16Z,19Z)/18:0) | 1,2-Diacyl-sn-glycerol(22:6(4Z,7Z,10Z,13Z,16Z,19Z)/18:0) + CDP-ethanolamine → Phosphatidylethanolamine(22:6(4Z,7Z,10Z,13Z,16Z,19Z)/18:0) + CMP + H+ | cytosol | - | g4599_t1 or g5766_t1 | -
1-4,7,10,13,16,19-Docosahexaenoyl-sn-glycerol-3-phosphate O-acyltransferase (C18:1(9Z)) (CoA Substrate) | 1-4,7,10,13,16,19-Docosahexaenoyl-sn-glycerol-3-phosphate + (9Z)-octadecenoyl-CoA → CoA + 1-4,7,10,13,16,19-docosahexaenoyl-2-9-octadecenoyl-sn-glycerol-3-phosphate | cytosol | - | g11501_t1 | -
Phosphatidate phosphatase (22:6(4Z,7Z,10Z,13Z,16Z,19Z)/18:1(9Z)) | H2O + 1-4,7,10,13,16,19-docosahexaenoyl-2-9-octadecenoyl-sn-glycerol-3-phosphate → 1,2-Diacyl-sn-glycerol(22:6(4Z,7Z,10Z,13Z,16Z,19Z)/18:1(9Z)) + Phosphate | cytosol | - | g1697_t1 or g3418_t1 or g9895_t1 | -
Diacylglycerol kinase(22:6(4Z,7Z,10Z,13Z,16Z,19Z)/18:1(9Z)) | 1,2-Diacyl-sn-glycerol(22:6(4Z,7Z,10Z,13Z,16Z,19Z)/18:1(9Z)) + ATP → ADP + H+ + 1-4,7,10,13,16,19-docosahexaenoyl-2-9-octadecenoyl-sn-glycerol-3-phosphate | cytosol | - | g2877_t1 | -
CDP-choline: diacylglycerol choline phosphotransferase (22:6(4Z,7Z,10Z,13Z,16Z,19Z)/18:1(9Z)) | 1,2-Diacyl-sn-glycerol(22:6(4Z,7Z,10Z,13Z,16Z,19Z)/18:1(9Z)) + CDP-choline → Phosphatidylcholine(22:6(4Z,7Z,10Z,13Z,16Z,19Z)/18:1(9Z)) + CMP + H+ | cytosol | - | g4599_t1 or g5766_t1 | -
CDP-ethanolamine: diacylglycerol ethanolamine phosphotransferase (22:6(4Z,7Z,10Z,13Z,16Z,19Z)/18:1(9Z)) | 1,2-Diacyl-sn-glycerol(22:6(4Z,7Z,10Z,13Z,16Z,19Z)/18:1(9Z)) + CDP-ethanolamine → Phosphatidylethanolamine(22:6(4Z,7Z,10Z,13Z,16Z,19Z)/18:1(9Z)) + CMP + H+ | cytosol | - | g4599_t1 or g5766_t1 | -
1-4,7,10,13,16,19-Docosahexaenoyl-sn-glycerol-3-phosphate O-acyltransferase (C20:5(5Z,8Z,11Z,14Z,17Z)) (CoA Substrate) | 1-4,7,10,13,16,19-Docosahexaenoyl-sn-glycerol-3-phosphate + (5Z,8Z,11Z,14Z,17Z)-eicosapentaenoyl-CoA → CoA + 1-4,7,10,13,16,19-docosahexaenoyl-2-5,8,11,14,17-eicosapentaenoyl-sn-glycerol-3-phosphate | cytosol | - | g11501_t1 | -
Phosphatidate phosphatase (22:6(4Z,7Z,10Z,13Z,16Z,19Z)/20:5(5Z,8Z,11Z,14Z,17Z)) | H2O + 1-4,7,10,13,16,19-docosahexaenoyl-2-5,8,11,14,17-eicosapentaenoyl-sn-glycerol-3-phosphate → 1,2-Diacyl-sn-glycerol(22:6(4Z,7Z,10Z,13Z,16Z,19Z)/20:5(5Z,8Z,11Z,14Z,17Z)) + Phosphate | cytosol | - | g1697_t1 or g3418_t1 or g9895_t1 | -
Diacylglycerol kinase(22:6(4Z,7Z,10Z,13Z,16Z,19Z)/20:5(5Z,8Z,11Z,14Z,17Z)) | 1,2-Diacyl-sn-glycerol(22:6(4Z,7Z,10Z,13Z,16Z,19Z)/20:5(5Z,8Z,11Z,14Z,17Z)) + ATP → ADP + H+ + 1-4,7,10,13,16,19-docosahexaenoyl-2-5,8,11,14,17-eicosapentaenoyl-sn-glycerol-3-phosphate | cytosol | - | g2877_t1 | -
CDP-choline: diacylglycerol choline phosphotransferase (22:6(4Z,7Z,10Z,13Z,16Z,19Z)/20:5(5Z,8Z,11Z,14Z,17Z)) | 1,2-Diacyl-sn-glycerol(22:6(4Z,7Z,10Z,13Z,16Z,19Z)/20:5(5Z,8Z,11Z,14Z,17Z)) + CDP-choline → Phosphatidylcholine(22:6(4Z,7Z,10Z,13Z,16Z,19Z)/20:5(5Z,8Z,11Z,14Z,17Z)) + CMP + H+ | cytosol | - | g4599_t1 or g5766_t1 | -
CDP-ethanolamine: diacylglycerol ethanolamine phosphotransferase (22:6(4Z,7Z,10Z,13Z,16Z,19Z)/20:5(5Z,8Z,11Z,14Z,17Z)) | 1,2-Diacyl-sn-glycerol(22:6(4Z,7Z,10Z,13Z,16Z,19Z)/20:5(5Z,8Z,11Z,14Z,17Z)) + CDP-ethanolamine → Phosphatidylethanolamine(22:6(4Z,7Z,10Z,13Z,16Z,19Z)/20:5(5Z,8Z,11Z,14Z,17Z)) + CMP + H+ | cytosol | - | g4599_t1 or g5766_t1 | -
1-4,7,10,13,16,19-Docosahexaenoyl-sn-glycerol-3-phosphate O-acyltransferase (C22:6(4Z,7Z,10Z,13Z,16Z,19Z)) (CoA Substrate) | 1-4,7,10,13,16,19-Docosahexaenoyl-sn-glycerol-3-phosphate + (4Z,7Z,10Z,13Z,16Z,19Z)-docosahexaenoyl-CoA → CoA + 1-4,7,10,13,16,19-docosahexaenoyl-2-4,7,10,13,16,19-docosahexaenoyl-sn-glycerol-3-phosphate | cytosol | - | g11501_t1 | -
Phosphatidate phosphatase (22:6(4Z,7Z,10Z,13Z,16Z,19Z)/22:6(4Z,7Z,10Z,13Z,16Z,19Z)) | H2O + 1-4,7,10,13,16,19-docosahexaenoyl-2-4,7,10,13,16,19-docosahexaenoyl-sn-glycerol-3-phosphate → 1,2-Diacyl-sn-glycerol(22:6(4Z,7Z,10Z,13Z,16Z,19Z)/22:6(4Z,7Z,10Z,13Z,16Z,19Z)) + Phosphate | cytosol | - | g1697_t1 or g3418_t1 or g9895_t1 | -
Diacylglycerol kinase(22:6(4Z,7Z,10Z,13Z,16Z,19Z)/22:6(4Z,7Z,10Z,13Z,16Z,19Z)) | 1,2-Diacyl-sn-glycerol(22:6(4Z,7Z,10Z,13Z,16Z,19Z)/22:6(4Z,7Z,10Z,13Z,16Z,19Z)) + ATP → ADP + H+ + 1-4,7,10,13,16,19-docosahexaenoyl-2-4,7,10,13,16,19-docosahexaenoyl-sn-glycerol-3-phosphate | cytosol | - | g2877_t1 | -

Subsystem: Phosphoglycerolipid metabolism